# Naphthalene degradation - Cystobacter fuscus
KEGG pathway cfus00626
Organism: Cystobacter fuscus (Prokaryotes > Bacteria > Myxococcota > Cystobacter)
Genes are placed on KEGG's reference pathway by orthology. The organism may not use every step.
Class: Metabolism > Xenobiotics biodegradation and metabolism

## Reactions
  1-Hydroxymethylnaphthalene => 1-Naphthaldehyde. 1-Hydroxymethylnaphthalene + NAD+ <=> 1-Naphthaldehyde + NADH + H+ (R06917, EC 1.1.1.1). Catalysed by S-(hydroxymethyl)glutathione dehydrogenase / alcohol dehydrogenase: CYFUS_001207; alcohol dehydrogenase, propanol-preferring: CYFUS_005941, CYFUS_007213.
  (2-Naphthyl)methanol => 2-Naphthaldehyde. (2-Naphthyl)methanol + NAD+ <=> 2-Naphthaldehyde + NADH + H+ (R06927, EC 1.1.1.1). Catalysed by S-(hydroxymethyl)glutathione dehydrogenase / alcohol dehydrogenase: CYFUS_001207; alcohol dehydrogenase, propanol-preferring: CYFUS_005941, CYFUS_007213.
